Alanine, aspartate and glutamate metabolism - Acinetobacter chinensis
KEGG pathway achi00250
Organism: Acinetobacter chinensis (Prokaryotes > Bacteria > other Gammaproteobacteria > Acinetobacter)
Derived from the reference map by orthology, which does not show that the pathway is active here.
Class: Metabolism > Amino acid metabolism

Reactions
  Succinate semialdehyde => Succinate. Succinate semialdehyde + NAD+ + H2O <=> Succinate + NADH + H+ (R00713, EC 1.2.1.16). Catalysed by succinate-semialdehyde dehydrogenase / glutarate-semialdehyde dehydrogenase: CDG60_06730, CDG60_12930, CDG60_14235.
  Succinate semialdehyde => Succinate. Succinate semialdehyde + NADP+ + H2O <=> Succinate + NADPH + H+ (R00714, EC 1.2.1.16, 1.2.1.79). Catalysed by succinate-semialdehyde dehydrogenase / glutarate-semialdehyde dehydrogenase: CDG60_06730, CDG60_12930, CDG60_14235.
  L-Glutamate <=> Ammonia + 2-Oxoglutarate. L-Glutamate + NADP+ + H2O <=> 2-Oxoglutarate + Ammonia + NADPH + H+ (R00248, EC 1.4.1.13, 1.4.1.4). Catalysed by glutamate dehydrogenase (NADP+): CDG60_12705; glutamate synthase (NADPH) large chain: CDG60_16725; glutamate synthase (NADPH) small chain: CDG60_16720.
  L-Glutamine + 2-Oxoglutarate => L-Glutamate. 2 L-Glutamate + NADP+ <=> L-Glutamine + 2-Oxoglutarate + NADPH + H+ (R00114, EC 1.4.1.13). Catalysed by glutamate synthase (NADPH) large chain: CDG60_16725; glutamate synthase (NADPH) small chain: CDG60_16720.
  L-Glutamate => L-Glutamine. ATP + L-Glutamate + Ammonia <=> ADP + Orthophosphate + L-Glutamine (R00253, EC 6.3.1.2). Catalysed by glutamine synthetase: glnA (CDG60_12970).
  L-Glutamine => Ammonia + L-Glutamate. L-Glutamine + H2O <=> L-Glutamate + Ammonia (R00256, EC 6.3.5.5). Catalysed by carbamoyl-phosphate synthase large subunit: CDG60_05740; carbamoyl-phosphate synthase small subunit: CDG60_05745.
  L-Glutamine => Carbamoyl phosphate. 2 ATP + L-Glutamine + HCO3- + H2O <=> 2 ADP + Orthophosphate + L-Glutamate + Carbamoyl phosphate (R00575, EC 6.3.5.5). Catalysed by carbamoyl-phosphate synthase large subunit: CDG60_05740; carbamoyl-phosphate synthase small subunit: CDG60_05745.
  L-Glutamine => D-Glucosamine 6-phosphate. L-Glutamine + D-Fructose 6-phosphate <=> L-Glutamate + D-Glucosamine 6-phosphate (R00768, EC 2.6.1.16). Catalysed by glutamine---fructose-6-phosphate transaminase (isomerizing): glmS (CDG60_01340).
  L-Glutamine => 5-Phosphoribosylamine. 5-Phosphoribosylamine + Diphosphate + L-Glutamate <=> L-Glutamine + 5-Phospho-alpha-D-ribose 1-diphosphate + H2O (R01072, EC 2.4.2.14). Catalysed by amidophosphoribosyltransferase: CDG60_07795.
  (S)-1-Pyrroline-5-carboxylate <=> L-Glutamate. (S)-1-Pyrroline-5-carboxylate + NAD+ + 2 H2O <=> L-Glutamate + NADH + H+ (R00707, EC 1.2.1.88). Catalysed by RHH-type transcriptional regulator, proline utilization regulon repressor / proline dehydrogenase / delta 1-pyrroline-5-carboxylate dehydrogenase: CDG60_08025.
  (S)-1-Pyrroline-5-carboxylate <=> L-Glutamate. (S)-1-Pyrroline-5-carboxylate + NADP+ + 2 H2O <=> L-Glutamate + NADPH + H+ (R00708, EC 1.2.1.88). Catalysed by RHH-type transcriptional regulator, proline utilization regulon repressor / proline dehydrogenase / delta 1-pyrroline-5-carboxylate dehydrogenase: CDG60_08025.
  L-Alanine <=> Pyruvate. L-Alanine + 2-Oxoglutarate <=> Pyruvate + L-Glutamate (R00258, EC 2.6.1.2). Catalysed by alanine-synthesizing transaminase: CDG60_10790.
  L-Aspartate <=> Oxaloacetate. L-Aspartate + 2-Oxoglutarate <=> Oxaloacetate + L-Glutamate (R00355, EC 2.6.1.1). Catalysed by aspartate aminotransferase: CDG60_07000.
  L-Aspartate => Oxaloacetate. L-Aspartate + H2O + Oxygen <=> Oxaloacetate + Ammonia + Hydrogen peroxide (R00357, EC 1.4.3.16). Catalysed by L-aspartate oxidase: CDG60_06905.
  L-Asparagine => L-Aspartate. L-Asparagine + H2O <=> L-Aspartate + Ammonia (R00485, EC 3.5.1.1). Catalysed by L-asparaginase: CDG60_03185.
  L-Aspartate => Fumarate. L-Aspartate <=> Fumarate + Ammonia (R00490, EC 4.3.1.1). Catalysed by aspartate ammonia-lyase: aspA (CDG60_08040).
  L-Aspartate => N6-(1,2-Dicarboxyethyl)-AMP. GTP + IMP + L-Aspartate <=> GDP + Orthophosphate + N6-(1,2-Dicarboxyethyl)-AMP (R01135, EC 6.3.4.4). Catalysed by adenylosuccinate synthase: CDG60_10980.
  N6-(1,2-Dicarboxyethyl)-AMP => Fumarate. N6-(1,2-Dicarboxyethyl)-AMP <=> Fumarate + AMP (R01083, EC 4.3.2.2). Catalysed by adenylosuccinate lyase: CDG60_07145.
  L-Aspartate => N-Carbamoyl-L-aspartate. Carbamoyl phosphate + L-Aspartate <=> Orthophosphate + N-Carbamoyl-L-aspartate (R01397, EC 2.1.3.2). Catalysed by aspartate carbamoyltransferase catalytic subunit: CDG60_10890.
  L-Aspartate => N-(L-Arginino)succinate. ATP + L-Citrulline + L-Aspartate <=> AMP + Diphosphate + N-(L-Arginino)succinate (R01954, EC 6.3.4.5). Catalysed by argininosuccinate synthase: CDG60_06255.
  N-(L-Arginino)succinate => Fumarate. N-(L-Arginino)succinate <=> Fumarate + L-Arginine (R01086, EC 4.3.2.1). Catalysed by argininosuccinate lyase: argH (CDG60_02125).

Compounds on the reference map, across all species
Ammonia; Pyruvate; L-Glutamate; 2-Oxoglutarate; Oxaloacetate; L-Alanine; Succinate; L-Aspartate; L-Glutamine; Fumarate; L-Asparagine; Citrate; Carbamoyl phosphate; Succinate semialdehyde; 4-Aminobutanoate; D-Glucosamine 6-phosphate; D-Aspartate; N-Carbamoyl-L-aspartate; 2-Oxoglutaramate; N-Acetyl-L-aspartate; 2-Oxosuccinamate; 5-Phosphoribosylamine; N-(L-Arginino)succinate; N6-(1,2-Dicarboxyethyl)-AMP; (S)-1-Pyrroline-5-carboxylate; N-Acetylaspartylglutamate; beta-Citryl-L-glutamate; N-Acetylaspartylglutamylglutamate

Related pathways
  Glycolysis / Gluconeogenesis; Citrate cycle (TCA cycle); Arginine biosynthesis; Purine metabolism; Pyrimidine metabolism; Glycine, serine and threonine metabolism; Monobactam biosynthesis; Lysine biosynthesis; Arginine and proline metabolism; Histidine metabolism; beta-Alanine metabolism; Cyanoamino acid metabolism; D-Amino acid metabolism; Glutathione metabolism; Amino sugar and nucleotide sugar metabolism; Pyruvate metabolism; Glyoxylate and dicarboxylate metabolism; Butanoate metabolism; C5-Branched dibasic acid metabolism; Nicotinate and nicotinamide metabolism; Pantothenate and CoA biosynthesis; Porphyrin metabolism; Nitrogen metabolism
